Organism: Candidatus Competibacter denitrificans Run_A_D11. Proteins placed by automatic annotation (unreviewed entries).

Member: cytochrome-c oxidase (EC 7.1.1.9). Genes: fixN (BN873_150069, W6M1J2), ctaD (BN873_150061, W6MBF5)
  4 Fe(II)-[cytochrome c] + O2 + 8 H(+)(in) = 4 Fe(III)-[cytochrome c] + 2 H2O + 4 H(+)(out) [RHEA:11436]
Other members. Genes: BN873_150072 (W6M425)

Pathway: oxidative phosphorylation (energy metabolism) in Candidatus Competibacter denitrificans Run_A_D11.
